ethylene biosynthesis I (plants)

Organism: Manihot esculenta
Source: CassavaCyc enzyme list, placed on PMN pathways by enzyme name (computationally predicted pathway/genome database)

Steps:
1. ATP + L-methionine + H2O => S-adenosyl-L-methionine + phosphate + diphosphate (EC 2.5.1.6; S-ADENMETSYN-RXN)
   enzyme: methionine adenosyltransferase, encoded by Manes.05G010500, Manes.08G108200, Manes.04G014500, Manes.09G065200, Manes.01G233200, Manes.08G011500
2. S-adenosyl-L-methionine => H+ + S-methyl-5'-thioadenosine + 1-aminocyclopropane-1-carboxylate (EC 4.4.1.14; 4.4.1.14-RXN)
   enzyme: 1-aminocyclopropane-1-carboxylate synthase, encoded by Manes.05G029900, Manes.03G030800, Manes.05G184351, Manes.16G104400, Manes.12G118500, Manes.01G057800, Manes.13G108000, Manes.06G138700, Manes.02G017605, Manes.14G032500, Manes.02G031500, Manes.18G051000, Manes.01G252700
3. H+ + L-ascorbate + 1-aminocyclopropane-1-carboxylate + dioxygen => 2 H2O + ethene + dehydroascorbate + hydrogen cyanide + CO2 (EC 1.14.17.4; ETHYL-RXN)
   enzyme: 1-aminocyclopropane-1-carboxylate oxidase, encoded by Manes.02G168000, Manes.11G034300, Manes.16G002300, Manes.03G032500, Manes.12G069300, Manes.13G065800, Manes.01G084100, Manes.13G119900, Manes.18G082100

Genes (28): Manes.05G010500, Manes.08G108200, Manes.04G014500, Manes.09G065200, Manes.01G233200, Manes.08G011500, Manes.05G029900, Manes.03G030800, Manes.05G184351, Manes.16G104400, Manes.12G118500, Manes.01G057800, Manes.13G108000, Manes.06G138700, Manes.02G017605, Manes.14G032500, Manes.02G031500, Manes.18G051000, Manes.01G252700, Manes.02G168000, Manes.11G034300, Manes.16G002300, Manes.03G032500, Manes.12G069300, Manes.13G065800, Manes.01G084100, Manes.13G119900, Manes.18G082100

Identifier: ETHYL-PWY
Synonyms: ethene biosynthesis from methionine
Pathway class: Ethene Biosynthesis
Evidence in the reference record: experimental
References: PMID 19947911

Summary (from the reference record of this pathway):
General Information: Bacteria, fungi, and plants produce ethylene. In plants, ethylene is an important hormone that regulates plant growth and development. It is well-known as a fruit-ripening hormone and is biologically active in trace amounts. Ethylene also plays a general role as a growth inhibitor in promoting leaf and flower senescence and abscission. In plants, methionine is the only known precursor of ethylene biosynthesis. Ethylene is synthesized from methionine through intermediates S-adenosyl-methionine (SAM) and aminocyclopropane-carboxylate (ACC). Ethylene synthesis can be induced by environmental stress and other plant growth hormones such as auxin. Its production and action can be inhibited by specific ethylene inhibitors such as silver and high concentration of CO2.
